EMBL GEMs Rhodanobacter glycinis MO64: Reactions with no subsystem
Organism: Rhodanobacter glycinis MO64
18 reactions and 12 genes.

reaction | equation | compartment | EC | gene rule | PMID
3 hydroxyacyl CoA dehydratase  3 hydroxydodecanoyl CoA | (S)-3-Hydroxydodecanoyl-CoA ⇌ H2O + Trans Dodec 2 enoyl CoA | cytosol | - | - | -
NAD(P)H-flavin oxidoreductase | Reduced FMN + NADP+ → FMN + H+ + NADPH | cytosol | 1.5.1.39 | WP_092700543.1 | -
Glutaredoxin reductase | Glutaredoxin (oxidized) + 2 Reduced glutathione → Glutaredoxin (reduced) + Oxidized glutathione | cytosol | 1.8.4.2 | WP_008209796.1 or WP_092702907.1 | -
Glutathione peroxidase | Oxidized glutathione + 2 H2O ⇌ 2 Reduced glutathione + Hydrogen peroxide | extracellular space | - | WP_092701019.1 | -
3 hydroxyacyl CoA dehydrogenase  acetoacetyl CoA | Acetoacetyl-CoA + H+ + NADH ⇌ NAD+ + S 3 Hydroxybutyryl CoA | cytosol | - | WP_092700836.1 | -
3 hydroxyacyl CoA dehydratase  3 hydroxybutanoyl CoA | S 3 Hydroxybutyryl CoA ⇌ Crotonoyl-CoA + H2O | cytosol | - | - | -
Acetohydroxy acid isomeroreductase | (S)-2-Acetolactate + H+ + NADPH → (R)-2,3-Dihydroxy-3-methylbutanoate + NADP+ | cytosol | 1.1.1.86 | WP_092701685.1 | -
3-ketoacyl-CoA thiolase | 3-Oxohexanoyl-CoA + CoA → Acetyl-CoA + Butanoyl-CoA | cytosol | 2.3.1.9 | WP_092703232.1 or WP_092704619.1 | -
Hydroxymethylglutaryl CoA synthase (ir) | Acetoacetyl-CoA + Acetyl-CoA + H2O → CoA + H+ + Hydroxymethylglutaryl CoA | cytosol | 2.3.3.10 | - | -
3-ketoacyl-CoA thiolase | 3-Oxooctanoyl-CoA + CoA → Acetyl-CoA + Hexanoyl-CoA (n-C6:0CoA) | cytosol | 2.3.1.9 | WP_092704619.1 | -
3-ketoacyl-CoA thiolase | 3-Oxodecanoyl-CoA + CoA → Acetyl-CoA + Octanoyl-CoA (n-C8:0CoA) | cytosol | 2.3.1.9 | WP_092704619.1 | -
3-ketoacyl-CoA thiolase | 3-Oxododecanoyl-CoA + CoA → Acetyl-CoA + Decanoyl-CoA (n-C10:0CoA) | cytosol | 2.3.1.9 | WP_092704619.1 | -
3-ketoacyl-CoA thiolase | 3-Oxotetradecanoyl-CoA + CoA → Acetyl-CoA + Dodecanoyl-CoA (n-C12:0CoA) | cytosol | 2.3.1.9 | WP_092704619.1 | -
3-ketoacyl-CoA thiolase | 3-Oxohexadecanoyl-CoA + CoA → Acetyl-CoA + Tetradecanoyl-CoA (n-C14:0CoA) | cytosol | 2.3.1.9 | WP_092704619.1 | -
NADH oxidase | H+ + NADH + O2 → Hydrogen peroxide + NAD+ | cytosol | 1.6.3.3 | WP_092701978.1 and WP_092704981.1 | -
Succinyldiaminopimelate transaminase | L-Glutamate + N-Succinyl-2-L-amino-6-oxoheptanedioate → 2-Oxoglutarate + N-Succinyl-LL-2,6-diaminoheptanedioate | cytosol | 2.6.1.17 | WP_092701113.1 | -
Xylose isomerase | D-Fructose → D-Glucose | cytosol | 5.3.1.5 | WP_092701521.1 | -
Biomass reaction | 0.000215957 10-Formyltetrahydrofolate + 0.497466 L-Alanine + 0.000215957 S-Adenosyl-L-methionine + 0.286451 L-Arginine + 0.233442 L-Asparagine + 0.233442 L-Aspartate + 52.4155 ATP + 0.00504062 Calcium + 0.00504062 Chloride + 0.000557809 CoA + 9.68419e-05 Co2+ + 0.129292 CTP + 0.000686609 Cu2+ + 0.0886878 L-Cysteine + 0.0253397 DATP + 0.0261638 DCTP + 0.0261638 DGTP + 0.0253397 DTTP + 0.000215957 FAD + 0.00650293 Fe2+ + 0.00756142 Fe3+ + 0.254849 L-Glutamine + 0.254849 L-Glutamate + 0.59329 Glycine + 0.208303 GTP + 47.0666 H2O + 0.0917461 L-Histidine + 0.281354 L-Isoleucine + 0.189029 Potassium + 0.436303 L-Leucine + 0.332324 L-Lysine + 0.148832 L-Methionine + 0.00840103 Magnesium + 0.000215957 5,10-Methylenetetrahydrofolate + 0.000669178 Mn2+ + 9.68419e-05 Menaquinol 8 + 0.00177318 NAD+ + 0.000432883 NADP+ + 0.179414 L-Phenylalanine + 0.214074 L-Proline + 0.000215957 Pyridoxal 5'-phosphate + 0.000215957 Riboflavin + 0.208977 L-Serine + 0.004201 Sulfate + 0.000215957 5,6,7,8-Tetrahydrofolate + 0.000215957 Thiamine diphosphate + 0.245675 L-Threonine + 0.0550478 L-Tryptophan + 0.133541 L-Tyrosine + 0.0968419 Undecaprenyl-diphospho-N-acetylmuramoyl-(N-acetylglucosamine)-L-ala-D-glu-meso-2,6-diaminopimeloyl-D-ala-D-ala + 0.139553 UTP + 0.409798 L-Valine + 0.000330231 Zinc → 52.2462 ADP + 52.2462 H+ + 52.242 Phosphate + 0.749462 Diphosphate | cytosol | - | - | -